L-arginine biosynthesis in Puma concolor

Class: Amino-acid biosynthesis. Proteins placed by automatic annotation (unreviewed entries).

Sub-pathway: L-arginine from L-ornithine and carbamoyl phosphate
Step 2 of 3: argininosuccinate synthase (EC 6.3.4.5). Genes: ASS1 (A0A6P6H165)
  L-citrulline + L-aspartate + ATP = 2-(N(omega)-L-arginino)succinate + AMP + diphosphate + H(+) [RHEA:10932]
Step 3 of 3: argininosuccinate lyase (EC 4.3.2.1). Genes: ASL (A0A6P6HTA9)
  2-(N(omega)-L-arginino)succinate = fumarate + L-arginine [RHEA:24020]
